Metabolic network seed_Opt158879_1 of Staphylococcus aureus (strain N315): one group of reactions.

- L-ornithine ammonia-lyase (cyclizing; L-proline-forming) (rxn00471): L-ornithine => L-proline + NH4(+) [cytoplasm]. Genes: peg.115
- L-threonine ammonia-lyase (2-oxobutanoate-forming) (rxn00737): L-threonine => 2-oxobutanoate + NH4(+) [cytoplasm]. Genes: peg.1314 or peg.1931
- L-Aspartate-4-semialdehyde hydro-lyase (adding pyruvate and cyclizing) (rxn01644): pyruvate + L-aspartate 4-semialdehyde => H(+) + (S)-2,3-dihydrodipicolinate + 2 H2O [cytoplasm]. Genes: peg.1270
- 2-(Nomega-L-arginino)succinate arginine-lyase (fumarate-forming) (rxn00802): H(+) + fumarate + L-arginine <=> Argininosuccinic acid [cytoplasm]. Genes: peg.843
- Pyridoxal 5-phosphate synthase (rxn05144): D-glyceraldehyde 3-phosphate + D-ribulose 5-phosphate + L-glutamine => pyridoxal 5'-phosphate + H(+) + L-glutamate + phosphate + 3 H2O [cytoplasm]. Genes: peg.490 and peg.491
- L-serine ammonia-lyase (rxn00165): L-serine => pyruvate + NH4(+) [cytoplasm]. Genes: peg.2403 and peg.2404
- R04558 (rxn03135): 5-[(5-phospho-1-deoxy-D-ribulos-1-ylimino)methylamino]-1-(5-phospho-beta-D-ribosyl)imidazole-4-carboxamide + L-glutamine => 5-amino-1-(5-phospho-beta-D-ribosyl)imidazole-4-carboxamide + D-erythro-1-(imidazol-4-yl)glycerol 3-phosphate + H(+) + L-glutamate [cytoplasm]. Genes: peg.2553 and peg.2555
- 1-(5'-Phosphoribosyl)-5-amino-4-(N-succinocarboxamide)-imidazole AMP-lyase (rxn03136): 5-amino-1-(5-phospho-beta-D-ribosyl)imidazole-4-carboxamide + fumarate <=> (2S)-2-[5-amino-1-(5-phospho-beta-D-ribosyl)imidazole-4-carboxamido]succinate [cytoplasm]. Genes: peg.1777
- N6-(1,2-dicarboxyethyl)AMP AMP-lyase (fumarate-forming) (rxn00800): N6-(1,2-Dicarboxyethyl)-AMP <=> AMP + 4 H(+) + fumarate [cytoplasm]. Genes: peg.1777
- L-histidine ammonia-lyase (urocanate-forming) (rxn00867): L-histidine => trans-urocanate + NH4(+) [cytoplasm]. Genes: peg.8

Group: Lyases: carbon-nitrogen lyases (EC 4.3)
